Organism: secondary endosymbiont of Ctenarytaina eucalypti. Proteins placed by automatic annotation (unreviewed entries).

Member: glucosamine-1-phosphate N-acetyltransferase (EC 2.3.1.157); UDP-N-acetylglucosamine diphosphorylase (EC 2.7.7.23). Genes: glmU (A359_06510, J3TFK7)
  alpha-D-glucosamine 1-phosphate + acetyl-CoA = N-acetyl-alpha-D-glucosamine 1-phosphate + CoA + H(+) [RHEA:13725]
  N-acetyl-alpha-D-glucosamine 1-phosphate + UTP + H(+) = UDP-N-acetyl-alpha-D-glucosamine + diphosphate [RHEA:13509]

Pathway: LPS lipid A biosynthesis (bacterial outer membrane biogenesis) in secondary endosymbiont of Ctenarytaina eucalypti.
